Organism: Corallococcus exiguus. Proteins placed by automatic annotation (unreviewed entries).

Sub-pathway: protein N(6)-(lipoyl)lysine from octanoyl-[acyl-carrier-protein]
Step 1 of 2: lipoyl(octanoyl) transferase (EC 2.3.1.181). Genes: lipB (GTZ93_26630, A0A7X5BWK2)
  octanoyl-[ACP] + L-lysyl-[protein] = N(6)-octanoyl-L-lysyl-[protein] + holo-[ACP] + H(+) [RHEA:17665]
Step 2 of 2: lipoyl synthase (EC 2.8.1.8). Genes: lipA (GTZ93_26615, A0A7X5BTT9)
  [[Fe-S] cluster scaffold protein carrying a second [4Fe-4S](2+) cluster] + N(6)-octanoyl-L-lysyl-[protein] + 2 oxidized [2Fe-2S]-[ferredoxin] + 2 S-adenosyl-L-methionine + 4 H(+) = [[Fe-S] cluster scaffold protein] + N(6)-[(R)-dihydrolipoyl]-L-lysyl-[protein] + 4 Fe(3+) + 2 hydrogen sulfide + 2 5'-deoxyadenosine + 2 L-methionine + 2 reduced [2Fe-2S]-[ferredoxin] [RHEA:16585]

Pathway: protein lipoylation via endogenous pathway (protein modification) in Corallococcus exiguus.
